Organism: Chlamydomonas reinhardtii
Source: MapMan bin assignment (PLAZA 5.0)

Genes assigned to this bin (1):
- CHLRE_07g357800v5 (uncharacterized protein)

MapMan bin: Photosynthesis > photophosphorylation > cytochrome b6/f complex > assembly > CCS cytochrome f/c6 maturation system (system II) > assembly factor (Ccs5/CcdA)
Identifier: 1.1.2.9.2.3
Parent bin: Photosynthesis > photophosphorylation > cytochrome b6/f complex > assembly > CCS cytochrome f/c6 maturation system (system II)
